Glycerophospholipid metabolism in Streptomyces scopuliridis RB72

Class: Membrane lipid metabolism. Proteins placed by automatic annotation (unreviewed entries).

Member: glycerol-3-phosphate dehydrogenase [NAD(P)(+)] (EC 1.1.1.94); glycerol-3-phosphate dehydrogenase (NAD(+)) (EC 1.1.1.8). Genes: gpsA (Y717_00810, A0A2T7TFL2)
  sn-glycerol 3-phosphate + NAD(+) = dihydroxyacetone phosphate + NADH + H(+) [RHEA:11092]
  sn-glycerol 3-phosphate + NADP(+) = dihydroxyacetone phosphate + NADPH + H(+) [RHEA:11096]
